# RNA biosynthesis > transcriptional regulation > transcription factor (SRS)

Organism: Brassica rapa
Source: MapMan bin assignment (PLAZA 5.0)

Genes assigned to this bin (16):
- BraA01t00235Z
- BraA01t02278Z
- BraA02t05126Z
- BraA02t07038Z
- BraA03t15482Z
- BraA04t16240Z
- BraA04t17252Z
- BraA06t24702Z
- BraA07t28055Z
- BraA07t29480Z
- BraA07t30519Z
- BraA07t31643Z
- BraA09t39876Z
- BraA09t40199Z
- BraA09t41215Z
- BraA10t44613Z

Identifier: 15.5.45
Parent bin: RNA biosynthesis > transcriptional regulation
